One subsystem of EMBL GEMs Glycomyces sambucus CGMCC 4 3147, a genome-scale metabolic model of Glycomyces sambucus CGMCC 4 3147: 3 reactions and 2 genes.
The model file names no subsystems; reactions are grouped by the subsystem or pathway that their identifiers have in BiGG, VMH, KEGG or MetaCyc, so a group may be only a fragment of its pathway.

1. DCTP deaminase, EC 3.5.4.13
   CTP + H+ + H2O → Ammonium + UTP  (cytosol)
   Genes: WP_091054010.1

2. ITP:cytidine 5'-phosphotransferase, EC 2.7.1.48
   Cytidine + ITP → CMP + H+ + IDP  (cytosol)
   Genes: WP_091053856.1

3. Uridine kinase (ITP:Uridine), EC 2.7.1.48
   ITP + Uridine → H+ + IDP + UMP  (cytosol)
   Genes: WP_091053856.1

Genes: WP_091054010.1, WP_091053856.1

Subsystem: Pyrimidine metabolism